Organism: Methanosphaera cuniculi. Proteins placed by automatic annotation (unreviewed entries).

Member: dTDP-4-dehydrorhamnose 3,5-epimerase (EC 5.1.3.13). Genes: ASJ82_04970 (A0A2A2HEV8)
  dTDP-4-dehydro-6-deoxy-alpha-D-glucose = dTDP-4-dehydro-beta-L-rhamnose [RHEA:16969]

Pathway: dTDP-L-rhamnose biosynthesis (carbohydrate biosynthesis) in Methanosphaera cuniculi.
